L-lysine degradation via saccharopine pathway in Bordetella genomosp. 7

Class: Amino-acid degradation. Proteins placed by automatic annotation (unreviewed entries).

Sub-pathway: glutaryl-CoA from L-lysine
Step 6 of 6: dihydrolipoyllysine-residue succinyltransferase (EC 2.3.1.61). Genes: CAL19_05220 (A0A261RIP5)
  N(6)-[(R)-dihydrolipoyl]-L-lysyl-[protein] + succinyl-CoA = N(6)-[(R)-S(8)-succinyldihydrolipoyl]-L-lysyl-[protein] + CoA [RHEA:15213]
